Selenocompound metabolism - Kushneria konosiri
KEGG pathway kus00450
Organism: Kushneria konosiri (Prokaryotes > Bacteria > other Gammaproteobacteria > Kushneria)
Genes are placed on KEGG's reference pathway by orthology. The organism may not use every step.
Class: Metabolism > Metabolism of other amino acids

## Reactions
  L-Selenocysteine => L-Alanine + Hydrogen selenide. L-Selenocysteine + Reduced acceptor <=> Hydrogen selenide + L-Alanine + Acceptor (R03599, EC 4.4.1.16). Catalysed by cysteine desulfurase / selenocysteine lyase: B9G99_01035.
  Hydrogen selenide => Selenophosphoric acid. ATP + Hydrogen selenide + H2O <=> AMP + Selenophosphoric acid + Orthophosphate (R03595, EC 2.7.9.3). Catalysed by selenide, water dikinase: B9G99_04145.
  L-Seryl-tRNA(Sec) + Selenophosphoric acid => L-Selenocysteinyl-tRNA(Sec). L-Seryl-tRNA(Sec) + Selenophosphoric acid <=> L-Selenocysteinyl-tRNA(Sec) + Orthophosphate (R08219, EC 2.9.1.1). Catalysed by L-seryl-tRNA(Ser) seleniumtransferase: B9G99_04245.
  Selenate => Adenylyl selenate. ATP + Selenate <=> Diphosphate + Adenylyl selenate (R04929, EC 2.7.7.4). Catalysed by sulfate adenylyltransferase subunit 1: B9G99_01250; sulfate adenylyltransferase subunit 2: B9G99_01255.
  L-Selenocystathionine => Selenohomocysteine. L-Selenocystathionine + H2O <=> Selenohomocysteine + Ammonia + Pyruvate (R04941, EC 4.4.1.13). Catalysed by cysteine-S-conjugate beta-lyase: B9G99_03145.
  Selenohomocysteine => L-Selenomethionine. Selenohomocysteine + 5-Methyltetrahydropteroyltri-L-glutamate <=> L-Selenomethionine + Tetrahydropteroyltri-L-glutamate (R09365, EC 2.1.1.13, 2.1.1.14). Catalysed by 5-methyltetrahydrofolate--homocysteine methyltransferase: B9G99_14685; 5-methyltetrahydropteroyltriglutamate--homocysteine methyltransferase: B9G99_06105.
  L-Selenomethionine => Selenomethionyl-tRNA(Met). ATP + L-Selenomethionine + tRNA(Met) <=> AMP + Diphosphate + Selenomethionyl-tRNA(Met) (R04773, EC 6.1.1.10). Catalysed by methionyl-tRNA synthetase: metG (B9G99_10680).
  Selenite => Hydrogen selenide. Hydrogen selenide + 3 NADP+ + 3 H2O <=> Selenite + 3 NADPH + 5 H+ (R03596, EC 1.8.1.9). Catalysed by thioredoxin reductase (NADPH): B9G99_02770.
  Methylselenic acid => Methaneselenol. 2 NADPH + 2 H+ + Methylselenic acid <=> 2 NADP+ + 2 H2O + Methaneselenol (R09372, EC 1.8.1.9). Catalysed by thioredoxin reductase (NADPH): B9G99_02770.
